Organism: Homo sapiens

Predicted complexes listed under this subunit:
- [this subunit], OR5K1 [hu.MAP3]

Subunit: OR5K3